Organism: Paenibacillus beijingensis. Proteins placed by automatic annotation (unreviewed entries).

Sub-pathway: (S)-lactate from pyruvate
Step 1 of 1: L-lactate dehydrogenase (EC 1.1.1.27). Genes: ldh (VN24_09785, A0A0D5NHG4), ldh (VN24_08570, A0A0D5NI40)
  (S)-lactate + NAD(+) = pyruvate + NADH + H(+) [RHEA:23444]

Pathway: pyruvate fermentation to lactate (fermentation) in Paenibacillus beijingensis.
